L-proline biosynthesis in Rubrobacter taiwanensis

Class: Amino-acid biosynthesis. Proteins placed by automatic annotation (unreviewed entries).

Sub-pathway: L-proline from L-glutamate 5-semialdehyde
Step 1 of 1: pyrroline-5-carboxylate reductase (EC 1.5.1.2). Genes: proC (E0L93_07090, A0A4R1BJ05)
  L-proline + NAD(+) = (S)-1-pyrroline-5-carboxylate + NADH + 2 H(+) [RHEA:14105]
  L-proline + NADP(+) = (S)-1-pyrroline-5-carboxylate + NADPH + 2 H(+) [RHEA:14109]
